A KEGG organism pathway
Organism: Paramagnetospirillum magneticum (Prokaryotes > Bacteria > Alphaproteobacteria > Paramagnetospirillum)
Genes are placed on KEGG's reference pathway by orthology. The organism may not use every step.

[Reaction sequence 1]
Step 1: Propanoyl-CoA => (S)-Methylmalonyl-CoA. ATP + Propanoyl-CoA + HCO3- <=> ADP + Orthophosphate + (S)-Methylmalonyl-CoA (R01859, EC 6.4.1.3). Catalysed by propionyl-CoA carboxylase alpha subunit: amb4242; propionyl-CoA carboxylase beta subunit: amb4243.
Step 2: (S)-Methylmalonyl-CoA <=> (R)-Methylmalonyl-CoA. (R)-Methylmalonyl-CoA <=> (S)-Methylmalonyl-CoA (R02765, EC 5.1.99.1). Catalysed by methylmalonyl-CoA/ethylmalonyl-CoA epimerase: amb2575.
Step 3: (R)-Methylmalonyl-CoA <=> Succinyl-CoA (R00833, EC 5.4.99.2). Catalysed by methylmalonyl-CoA mutase: amb4239, amb4240.

[Reaction sequence 2 (genes listed for only part of it)]
Step 1: L-Leucine <=> 4-Methyl-2-oxopentanoate. L-Leucine + 2-Oxoglutarate <=> 4-Methyl-2-oxopentanoate + L-Glutamate (R01090, EC 2.6.1.42). Catalysed by branched-chain amino acid aminotransferase: amb0551.
Step 2: 4-Methyl-2-oxopentanoate + Enzyme N6-(lipoyl)lysine => [Dihydrolipoyllysine-residue (2-methylpropanoyl)transferase] S-(3-methylbutanoyl)dihydrolipoyllysine. 4-Methyl-2-oxopentanoate + Thiamin diphosphate <=> 3-Methyl-1-hydroxybutyl-ThPP + CO2 (R07601, EC 1.2.4.4). Catalysed by 2-oxoisovalerate dehydrogenase E1 component: amb0073. Then: 3-Methyl-1-hydroxybutyl-ThPP + Enzyme N6-(lipoyl)lysine <=> [Dihydrolipoyllysine-residue (2-methylpropanoyl)transferase] S-(3-methylbutanoyl)dihydrolipoyllysine + Thiamin diphosphate (R07602, EC 1.2.4.4). Catalysed by 2-oxoisovalerate dehydrogenase E1 component: amb0073.
Step 3: [Dihydrolipoyllysine-residue (2-methylpropanoyl)transferase] S-(3-methylbutanoyl)dihydrolipoyllysine => 3-Methylbutanoyl-CoA + Enzyme N6-(dihydrolipoyl)lysine. Reaction R04097. No gene is listed for this step.
Step 4: Enzyme N6-(dihydrolipoyl)lysine => Enzyme N6-(lipoyl)lysine. Enzyme N6-(dihydrolipoyl)lysine + NAD+ <=> Enzyme N6-(lipoyl)lysine + NADH + H+ (R07618, EC 1.8.1.4). Catalysed by dihydrolipoyl dehydrogenase: amb2321, amb3963.
Step 5: From the product of step 3: 3-Methylbutanoyl-CoA => 3-Methylcrotonyl-CoA. 3-Methylbutanoyl-CoA + FAD <=> 3-Methylcrotonyl-CoA + FADH2 (R04095, EC 1.3.8.4). Catalysed by isovaleryl-CoA dehydrogenase: amb0677.
Step 6: 3-Methylcrotonyl-CoA => 3-Methylglutaconyl-CoA. ATP + 3-Methylcrotonyl-CoA + HCO3- <=> ADP + Orthophosphate + 3-Methylglutaconyl-CoA (R04138, EC 6.4.1.4). Catalysed by 3-methylcrotonyl-CoA carboxylase alpha subunit: amb0674; 3-methylcrotonyl-CoA carboxylase beta subunit: amb0676.
Step 7: 3-Methylglutaconyl-CoA <=> (S)-3-Hydroxy-3-methylglutaryl-CoA. (S)-3-Hydroxy-3-methylglutaryl-CoA <=> 3-Methylglutaconyl-CoA + H2O (R02085, EC 4.2.1.18). Catalysed by methylglutaconyl-CoA hydratase: amb0675, amb0710.
Step 8: (S)-3-Hydroxy-3-methylglutaryl-CoA => Acetoacetate. (S)-3-Hydroxy-3-methylglutaryl-CoA <=> Acetyl-CoA + Acetoacetate (R01360, EC 4.1.3.4). Catalysed by hydroxymethylglutaryl-CoA lyase: amb0673.

[Further reactions]
* 3-Methyl-2-oxobutanoic acid + Thiamin diphosphate => 2-Methyl-1-hydroxypropyl-ThPP. 3-Methyl-2-oxobutanoic acid + Thiamin diphosphate <=> 2-Methyl-1-hydroxypropyl-ThPP + CO2 (R07599, EC 1.2.4.4). Catalysed by 2-oxoisovalerate dehydrogenase E1 component: amb0073.
* 2-Methyl-1-hydroxypropyl-ThPP + Enzyme N6-(lipoyl)lysine <=> [Dihydrolipoyllysine-residue (2-methylpropanoyl)transferase] S-(2-methylpropanoyl)dihydrolipoyllysine + Thiamin diphosphate (R07600, EC 1.2.4.4). Catalysed by 2-oxoisovalerate dehydrogenase E1 component: amb0073.
* (S)-3-Methyl-2-oxopentanoic acid + Thiamin diphosphate => 2-Methyl-1-hydroxybutyl-ThPP. (S)-3-Methyl-2-oxopentanoic acid + Thiamin diphosphate <=> 2-Methyl-1-hydroxybutyl-ThPP + CO2 (R07603, EC 1.2.4.4). Catalysed by 2-oxoisovalerate dehydrogenase E1 component: amb0073.
* Enzyme N6-(lipoyl)lysine + 2-Methyl-1-hydroxybutyl-ThPP => [Dihydrolipoyllysine-residue (2-methylpropanoyl)transferase] S-(2-methylbutanoyl)dihydrolipoyllysine + Thiamin diphosphate. 2-Methyl-1-hydroxybutyl-ThPP + Enzyme N6-(lipoyl)lysine <=> [Dihydrolipoyllysine-residue (2-methylpropanoyl)transferase] S-(2-methylbutanoyl)dihydrolipoyllysine + Thiamin diphosphate (R07604, EC 1.2.4.4). Catalysed by 2-oxoisovalerate dehydrogenase E1 component: amb0073.
* (S)-2-Methylbutanoyl-CoA => 2-Methylbut-2-enoyl-CoA. (S)-2-Methylbutanoyl-CoA + Acceptor <=> 2-Methylbut-2-enoyl-CoA + Reduced acceptor (R03172, EC 1.3.8.1). Catalysed by butyryl-CoA dehydrogenase: amb3599.
* 2-Methylbut-2-enoyl-CoA => (2S,3S)-3-Hydroxy-2-methylbutanoyl-CoA. (2S,3S)-3-Hydroxy-2-methylbutanoyl-CoA <=> 2-Methylbut-2-enoyl-CoA + H2O (R04204, EC 4.2.1.17). Catalysed by enoyl-CoA hydratase: amb0634, amb2597.
* Acetyl-CoA <=> Acetoacetyl-CoA. 2 Acetyl-CoA <=> CoA + Acetoacetyl-CoA (R00238, EC 2.3.1.9). Catalysed by acetyl-CoA C-acetyltransferase: amb0842, amb3598.
* 2-Methylpropanoyl-CoA => 2-Methylprop-2-enoyl-CoA. 2-Methylpropanoyl-CoA + Acceptor <=> 2-Methylprop-2-enoyl-CoA + Reduced acceptor (R02661, EC 1.3.8.1). Catalysed by butyryl-CoA dehydrogenase: amb3599.
* 2-Methylprop-2-enoyl-CoA => (S)-3-Hydroxyisobutyryl-CoA. 2-Methylprop-2-enoyl-CoA + H2O <=> (S)-3-Hydroxyisobutyryl-CoA (R04224, EC 4.2.1.17). Catalysed by enoyl-CoA hydratase: amb0634, amb2597.
* (S)-3-Hydroxyisobutyrate <=> (S)-Methylmalonate semialdehyde. (S)-3-Hydroxyisobutyrate + NAD+ <=> (S)-Methylmalonate semialdehyde + NADH + H+ (R05066, EC 1.1.1.31). Catalysed by 3-hydroxyisobutyrate dehydrogenase: amb3587.
* (S)-Methylmalonate semialdehyde => Methylmalonate. (S)-Methylmalonate semialdehyde + NAD+ + H2O <=> Methylmalonate + NADH + H+ (R03869, EC 1.2.1.3). Catalysed by aldehyde dehydrogenase (NAD+): amb2593, amb3595.
* Methylmalonate => (R)-Methylmalonyl-CoA. Methylmalonate + CoA + ATP <=> (R)-Methylmalonyl-CoA + AMP + Diphosphate (R03383, EC 6.2.1.-). Catalysed by malonyl-CoA/methylmalonyl-CoA synthetase: amb3584.
* 3-Methylcrotonyl-CoA <=> 3-Hydroxyisovaleryl-CoA. 3-Hydroxyisovaleryl-CoA <=> 3-Methylcrotonyl-CoA + H2O (R04137, EC 4.2.1.17). Catalysed by enoyl-CoA hydratase: amb0634, amb2597.
* Acetoacetate => Acetoacetyl-CoA. ATP + Acetoacetate + CoA <=> AMP + Diphosphate + Acetoacetyl-CoA (R01357, EC 6.2.1.16). Catalysed by acetoacetyl-CoA synthetase: amb0580.
* L-Valine <=> 3-Methyl-2-oxobutanoic acid. L-Valine + 2-Oxoglutarate <=> 3-Methyl-2-oxobutanoic acid + L-Glutamate (R01214, EC 2.6.1.42). Catalysed by branched-chain amino acid aminotransferase: amb0551.
* L-Isoleucine <=> (S)-3-Methyl-2-oxopentanoic acid. L-Isoleucine + 2-Oxoglutarate <=> (S)-3-Methyl-2-oxopentanoic acid + L-Glutamate (R02199, EC 2.6.1.42). Catalysed by branched-chain amino acid aminotransferase: amb0551.

[Other genes on the map]
* amb2588: Acyl-CoA dehydrogenase

The pathway described above: Valine, leucine and isoleucine degradation - Paramagnetospirillum magneticum
KEGG pathway mag00280
Class: Metabolism > Amino acid metabolism

[Modules complete in this genome]
* Propanoyl-CoA metabolism, propanoyl-CoA => succinyl-CoA (M00741)
